# FoxO signaling pathway - Aedes albopictus (Asian tiger mosquito)
KEGG pathway aalb04068
Organism: Aedes albopictus (Asian tiger mosquito) (Eukaryotes > Animals > Insects > Diptera)
The steps and any description are KEGG's general ones. This genome's genes are matched to them by orthology.
Class: Environmental Information Processing > Signal transduction

[Interactions and regulation (reference wiring, genes placed by orthology)]
* babo activates Smox group (Smox, 109406828 [SMAD3], 115258472 [SMAD3], 115258619 [SMAD3]).
* ADP activates Lkb1/109421110 [STK11].
* Lkb1/109421110 [STK11] activates alc group (alc, 109404485 [PRKAA], 109406304 [PRKAA], 115261487 [PRKAA], 115269335 [PRKAG]) and foxo/109423130 [FOXO3] by phosphorylation.
* alc group activates foxo/109423130 [FOXO3] by phosphorylation.
* AMP activates Lkb1/109421110 [STK11].
* Med/109414141 [SMAD4] activates Smox group.
* 109429565 [JNK]/109429982 [JNK]/109429983 [JNK] activates foxo/109423130 [FOXO3] by phosphorylation.
* nmo/109415878 [NLK]/115263318 [NLK] inhibits foxo/109423130 [FOXO3] by phosphorylation.
* chico activates Pi3K21B/109397596 [PIK3CA_B_D].
* Pi3K21B/109397596 [PIK3CA_B_D] activates Phosphatidylinositol-3,4,5-trisphosphate.
* Phosphatidylinositol-3,4,5-trisphosphate activates 109402475 [PDPK1] group (109402475 [PDPK1], 109416607 [PDPK1], 109432818 [PDPK1], 115261561 [PDPK1]).
* 109402475 [PDPK1] group activates IKKbeta/115271052 [IKBKB] and Akt by phosphorylation.
* Akt activates IKKbeta/115271052 [IKBKB] by phosphorylation.
* Akt inhibits foxo/109423130 [FOXO3] by phosphorylation.
* IKKbeta/115271052 [IKBKB] inhibits foxo/109423130 [FOXO3] by phosphorylation.
* IKKbeta/115271052 [IKBKB] inhibits Pten/109413637 [PTEN].
* Pten/109413637 [PTEN] inhibits Phosphatidylinositol-3,4,5-trisphosphate by dephosphorylation.
* L-Glutamate activates 109410169 [GRM1]/115256505 [GRM1].
* 109410169 [GRM1]/115256505 [GRM1] binds homer/109414488 [HOMER].
* homer/109414488 [HOMER] indirectly activates Pi3K21B/109397596 [PIK3CA_B_D].
* dco/109621270 [CSNK1E] activates foxo/109423130 [FOXO3] by phosphorylation.
* 109420146 [P38]/109431243 [P38]/115253754 [P38] activates foxo/109423130 [FOXO3] by phosphorylation.
* Cdk2/115265092 [CDK2]/115266510 [CDK2] inhibits foxo/109423130 [FOXO3] by phosphorylation.
* Art1/109621579 [PRMT1]/115254363 [PRMT1] activates foxo/109423130 [FOXO3] by methylation.
* Usp7 inhibits foxo/109423130 [FOXO3].
* foxo/109423130 [FOXO3] induces expression of CycB/CycB3/115270245 [CCNB2], 109426400 [CCND2]/109428421 [CCND2]/109430528 [CCND2], CycG/109411505 [CCNG2], polo/109623259 [PLK4], 109423337 [GADD45] group (109423337 [GADD45], 109423338 [GADD45], 115261959 [GADD45], 115261964 [GADD45], 115265440 [GADD45]), BNIP3/109423197 [BNIP3], Atg12, 109404489 [GABARAP]/109406305 [GABARAP]/115261488 [GABARAP], 109430890 [katE], Sod2 group (Sod2, 109397980 [SOD2], 109414794 [SOD2], 109418651 [SOD2], 115254269 [SOD2]), tefu/109408234 [ATM], 109400858 [pckA] group (109400858 [pckA], 109400859 [pckA], 109415498 [pckA], 109415500 [pckA], 115267668 [pckA]), 109425088 [G6PC] and 109407705 [FBXO25_32]/109431240 [FBXO25_32].
* Egfr/109427537 [EGFR] activates drk/109408765 [GRB2].
* drk/109408765 [GRB2] activates Sos/109402762 [SOS].
* Sos/109402762 [SOS] activates Ras85D.
* Ras85D activates 109418642 [BRAF].
* 109418642 [BRAF] activates Dsor1 group (Dsor1, 109419297 [MAP2K1], 109426103 [MAP2K1], 115264449 [MAP2K1]) by phosphorylation.
* Dsor1 group activates rl by phosphorylation.
* rl inhibits foxo/109423130 [FOXO3] by phosphorylation.

[Genes]
* babo (109415848): TGF-beta receptor type-1 isoform X1 [K04674; EC 2.7.11.30]
* 109414141: mothers against decapentaplegic homolog 4-like isoform X1 [K04501]
* Med (109417340): LOW QUALITY PROTEIN: mothers against decapentaplegic homolog 4-like [K04501]
* 109406828: mothers against decapentaplegic homolog 3-like [K23605]
* Smox (115258462): mothers against decapentaplegic homolog 3-like [K23605]
* 115258472: mothers against decapentaplegic homolog 2-like [K23605]
* 115258619: mothers against decapentaplegic homolog 2-like [K23605]
* Lkb1 (109413893): serine/threonine-protein kinase STK11 [K07298; EC 2.7.11.1]
* 109421110: LOW QUALITY PROTEIN: serine/threonine-protein kinase STK11 [K07298; EC 2.7.11.1]
* 109404485: 5'-AMP-activated protein kinase catalytic subunit alpha-2-like [K07198; EC 2.7.11.31]
* 109406304: LOW QUALITY PROTEIN: 5'-AMP-activated protein kinase catalytic subunit alpha-2 [K07198; EC 2.7.11.31]
* 115261487: LOW QUALITY PROTEIN: 5'-AMP-activated protein kinase catalytic subunit alpha-2-like [K07198; EC 2.7.11.31]
* alc (109421303): 5'-AMP-activated protein kinase subunit beta-1 [K07199]
* 115269335: 5'-AMP-activated protein kinase subunit gamma-1-like [K07200]
* 109415878: serine/threonine-protein kinase NLK2 isoform X1 [K04468; EC 2.7.11.24]
* nmo (109621282): serine/threonine-protein kinase NLK-like isoform X1 [K04468; EC 2.7.11.24]
* 115263318: serine/threonine-protein kinase NLK-like isoform X1 [K04468; EC 2.7.11.24]
* Skp2 (109414597): S-phase kinase-associated protein 2 [K03875]
* 115254116: LOW QUALITY PROTEIN: S-phase kinase-associated protein 2-like [K03875]
* 109405526: E3 ubiquitin-protein ligase Mdm2-like isoform X1 [K06643; EC 2.3.2.27]
* nej (109428415): CREB-binding protein isoform X1 [K04498; EC 2.3.1.48]
* Usp7 (109420687): ubiquitin carboxyl-terminal hydrolase 7 [K11838; EC 3.4.19.12]
* 109429565: stress-activated protein kinase JNK isoform X1 [K04440; EC 2.7.11.24]
* 109429982: stress-activated protein kinase JNK isoform X1 [K04440; EC 2.7.11.24]
* 109429983: stress-activated protein kinase JNK-like [K04440; EC 2.7.11.24]
* 109403160: uncharacterized protein LOC109403160 [K04526]
* 109403183: LIRP-like [K04526]
* 109622174: LIRP-like isoform X1 [K04526]
* 115268336: uncharacterized protein LOC115268336 isoform X1 [K04526]
* chico (109411294): LOW QUALITY PROTEIN: uncharacterized protein LOC109411294 [K16172]
* 109397596: phosphatidylinositol 4,5-bisphosphate 3-kinase catalytic subunit beta isoform [K00922; EC 2.7.1.153]
* Pi3K21B (109409609): uncharacterized protein LOC109409609 isoform X1 [K02649]
* 109402475: 3-phosphoinositide-dependent protein kinase 1-like [K06276; EC 2.7.11.1]
* 109416607: 3-phosphoinositide-dependent protein kinase 1-like [K06276; EC 2.7.11.1]
* 109432818: 3-phosphoinositide-dependent protein kinase 1-like [K06276; EC 2.7.11.1]
* 115261561: 3-phosphoinositide-dependent protein kinase 1-like [K06276; EC 2.7.11.1]
* IKKbeta (109419873): inhibitor of nuclear factor kappa-B kinase subunit alpha-like [K07209; EC 2.7.11.10]
* 115271052: LOW QUALITY PROTEIN: inhibitor of nuclear factor kappa-B kinase subunit alpha-like [K07209; EC 2.7.11.10]
* Pten (109408139): uncharacterized protein LOC109408139 isoform X1 [K01110; EC 3.1.3.16, 3.1.3.48, 3.1.3.67]
* 109413637: uncharacterized protein LOC109413637 isoform X1 [K01110; EC 3.1.3.16, 3.1.3.48, 3.1.3.67]
* Akt (109401058): RAC serine/threonine-protein kinase [K04456; EC 2.7.11.1]
* foxo (109419224): forkhead box protein O-like isoform X1 [K09408]
* 109423130: forkhead box protein O-like [K09408]
* 109410169: metabotropic glutamate receptor 1-like [K04603]
* 115256505: metabotropic glutamate receptor 1-like [K04603]
* 109414488: homer protein homolog 2 [K15010]
* homer (115254166): homer protein homolog 2-like [K15010]
* dco (109421315): casein kinase I [K08960; EC 2.7.11.1]
* 109621270: casein kinase I-like [K08960; EC 2.7.11.1]
* 109427537: LOW QUALITY PROTEIN: epidermal growth factor receptor [K04361; EC 2.7.10.1]
* Egfr (115266987): LOW QUALITY PROTEIN: epidermal growth factor receptor-like [K04361; EC 2.7.10.1]
* 109408765: protein enhancer of sevenless 2B isoform X1 [K04364]
* drk (109432682): LOW QUALITY PROTEIN: protein enhancer of sevenless 2B [K04364]
* 109402762: LOW QUALITY PROTEIN: ras-specific guanine nucleotide-releasing factor 2-like [K03099]
* Sos (109409249): protein son of sevenless isoform X1 [K03099]
* Ras85D (109406147): GTPase HRas [K07827]
* 109418642: LOW QUALITY PROTEIN: raf homolog serine/threonine-protein kinase Raf-like [K04365; EC 2.7.11.1]
* 109419297: dual specificity mitogen-activated protein kinase kinase dSOR1-like [K04368; EC 2.7.12.2]
* 109426103: LOW QUALITY PROTEIN: dual specificity mitogen-activated protein kinase kinase dSOR1 [K04368; EC 2.7.12.2]
* Dsor1 (109431812): dual specificity mitogen-activated protein kinase kinase dSOR1 [K04368; EC 2.7.12.2]
* 115264449: dual specificity mitogen-activated protein kinase kinase dSOR1-like [K04368; EC 2.7.12.2]
* rl (109417712): mitogen-activated protein kinase 1-like [K04371; EC 2.7.11.24]
* 109420146: mitogen-activated protein kinase p38b-like isoform X1 [K04441; EC 2.7.11.24]
* 109431243: mitogen-activated protein kinase p38b-like isoform X1 [K04441; EC 2.7.11.24]
* 115253754: LOW QUALITY PROTEIN: mitogen-activated protein kinase p38b-like [K04441; EC 2.7.11.24]
* Cdk2 (109423610): cyclin-dependent kinase 2-like [K02206; EC 2.7.11.22]
* 115265092: cyclin-dependent kinase 2-like [K02206; EC 2.7.11.22]
* 115266510: cyclin-dependent kinase 2-like [K02206; EC 2.7.11.22]
* Art1 (109400097): protein arginine N-methyltransferase 1 [K11434; EC 2.1.1.319]
* 109621579: protein arginine N-methyltransferase 1-like [K11434; EC 2.1.1.319]
* 115254363: protein arginine N-methyltransferase 1-like [K11434; EC 2.1.1.319]
* CycB (115270215): G2/mitotic-specific cyclin-B-like [K21770]
* 115270245: G2/mitotic-specific cyclin-B-like [K21770]
* CycB3 (109415630): G2/mitotic-specific cyclin-B3-like isoform X1 [K21771]
* 109426400: G1/S-specific cyclin-D2 [K10151]
* 109428421: G1/S-specific cyclin-D2-like [K10151]
* 109430528: LOW QUALITY PROTEIN: G1/S-specific cyclin-D2 [K10151]
* 109411505: cyclin G-like [K10146]
* CycG (109415927): LOW QUALITY PROTEIN: cyclin G [K10146]
* polo (109429192): serine/threonine-protein kinase polo-like isoform X1 [K06631; EC 2.7.11.21]
* 109623259: serine/threonine-protein kinase PLK4 [K08863; EC 2.7.11.21]
* 109423337: growth arrest and DNA damage-inducible protein GADD45 alpha-like [K04402]
* 109423338: growth arrest and DNA damage-inducible protein GADD45 alpha-like [K04402]
* 115261959: LOW QUALITY PROTEIN: growth arrest and DNA damage-inducible protein GADD45 alpha-like [K04402]
* 115261964: growth arrest and DNA damage-inducible protein GADD45 alpha-like [K04402]
* 115265440: growth arrest and DNA damage-inducible protein GADD45 alpha-like [K04402]
* BNIP3 (109397285): BCL2/adenovirus E1B 19 kDa protein-interacting protein 3-like isoform X2 [K15464]
* 109423197: BCL2/adenovirus E1B 19 kDa protein-interacting protein 3 isoform X1 [K15464]
* Atg12 (109411487): autophagy protein 12-like [K08336]
* 109404489: gamma-aminobutyric acid receptor-associated protein [K08341]
* 109406305: gamma-aminobutyric acid receptor-associated protein [K08341]
* 115261488: gamma-aminobutyric acid receptor-associated protein [K08341]
* 109430890: catalase isoform X1 [K03781; EC 1.11.1.6]
* 109397980: superoxide dismutase [Mn], mitochondrial-like [K04564; EC 1.15.1.1]
* 109414794: superoxide dismutase [Mn], mitochondrial isoform X2 [K04564; EC 1.15.1.1]
* 109418651: LOW QUALITY PROTEIN: superoxide dismutase [Mn], mitochondrial [K04564; EC 1.15.1.1]
* 115254269: LOW QUALITY PROTEIN: superoxide dismutase [Mn], mitochondrial-like [K04564; EC 1.15.1.1]
* Sod2 (115260213): LOW QUALITY PROTEIN: superoxide dismutase [Mn], mitochondrial-like [K04564; EC 1.15.1.1]
* tefu (109400978): serine/threonine-protein kinase ATM-like [K04728; EC 2.7.11.1]
* 109408234: serine/threonine-protein kinase ATM-like [K04728; EC 2.7.11.1]
* 109400858: phosphoenolpyruvate carboxykinase [GTP] [K01596; EC 4.1.1.32]
* 109400859: phosphoenolpyruvate carboxykinase [GTP] [K01596; EC 4.1.1.32]
* 109415498: phosphoenolpyruvate carboxykinase [GTP] [K01596; EC 4.1.1.32]
* 109415500: phosphoenolpyruvate carboxykinase [GTP]-like [K01596; EC 4.1.1.32]
* 115267668: phosphoenolpyruvate carboxykinase [GTP]-like [K01596; EC 4.1.1.32]
* 109425088: glucose-6-phosphatase 3 isoform X1 [K01084; EC 3.1.3.9]
* 109407705: F-box only protein 25 isoform X1 [K10305]
* 109431240: F-box only protein 25-like isoform X1 [K10305]
